# Protein translocation > nucleus > nucleocytoplasmic transport > cargo receptor activities > transport karyopherin (XPO5)

Organism: Gossypium hirsutum
Source: MapMan bin assignment (PLAZA 5.0)

Genes assigned to this bin (3):
- Gohir.D13G177400
- Gohir.D13G109200
- Gohir.A13G171600

Identifier: 23.5.1.2.13
Parent bin: Protein translocation > nucleus > nucleocytoplasmic transport > cargo receptor activities
